Valine, leucine and isoleucine degradation - Bacillus sonorensis
KEGG pathway bson00280
Organism: Bacillus sonorensis (Prokaryotes > Bacteria > Bacilli > Bacillus)
The steps and any description are KEGG's general ones. This genome's genes are matched to them by orthology.
Class: Metabolism > Amino acid metabolism

## Leucine degradation, leucine => acetoacetate + acetyl-CoA (module M00036, partly present)
1. L-Leucine <=> 4-Methyl-2-oxopentanoate. L-Leucine + 2-Oxoglutarate <=> 4-Methyl-2-oxopentanoate + L-Glutamate (R01090, EC 2.6.1.42). Catalysed by branched-chain amino acid aminotransferase: S101395_00305, S101395_01527.
2. 4-Methyl-2-oxopentanoate + Enzyme N6-(lipoyl)lysine => [Dihydrolipoyllysine-residue (2-methylpropanoyl)transferase] S-(3-methylbutanoyl)dihydrolipoyllysine. 4-Methyl-2-oxopentanoate + Thiamin diphosphate <=> 3-Methyl-1-hydroxybutyl-ThPP + CO2 (R07601, EC 1.2.4.4). Catalysed by 2-oxoisovalerate dehydrogenase E1 component subunit alpha: S101395_02018; 2-oxoisovalerate dehydrogenase E1 component subunit beta: S101395_02019. Then: 3-Methyl-1-hydroxybutyl-ThPP + Enzyme N6-(lipoyl)lysine <=> [Dihydrolipoyllysine-residue (2-methylpropanoyl)transferase] S-(3-methylbutanoyl)dihydrolipoyllysine + Thiamin diphosphate (R07602, EC 1.2.4.4). Catalysed by 2-oxoisovalerate dehydrogenase E1 component subunit alpha: S101395_02018; 2-oxoisovalerate dehydrogenase E1 component subunit beta: S101395_02019.
3. [Dihydrolipoyllysine-residue (2-methylpropanoyl)transferase] S-(3-methylbutanoyl)dihydrolipoyllysine => 3-Methylbutanoyl-CoA + Enzyme N6-(dihydrolipoyl)lysine. 3-Methylbutanoyl-CoA + Enzyme N6-(dihydrolipoyl)lysine <=> CoA + [Dihydrolipoyllysine-residue (2-methylpropanoyl)transferase] S-(3-methylbutanoyl)dihydrolipoyllysine (R04097, EC 2.3.1.168). Catalysed by 2-oxoisovalerate dehydrogenase E2 component (dihydrolipoyl transacylase): bkdB (S101395_02020).
4. Enzyme N6-(dihydrolipoyl)lysine => Enzyme N6-(lipoyl)lysine. Enzyme N6-(dihydrolipoyl)lysine + NAD+ <=> Enzyme N6-(lipoyl)lysine + NADH + H+ (R07618, EC 1.8.1.4). Catalysed by dihydrolipoyl dehydrogenase: pdhD (S101395_01042), S101395_02017, S101395_03273.
5. From the product of step 3: 3-Methylbutanoyl-CoA => 3-Methylcrotonyl-CoA. Reaction R04095. No gene is listed for this step.
6. 3-Methylcrotonyl-CoA => 3-Methylglutaconyl-CoA. Reaction R04138. No gene is listed for this step.
7. 3-Methylglutaconyl-CoA <=> (S)-3-Hydroxy-3-methylglutaryl-CoA. Reaction R02085. No gene is listed for this step.
8. (S)-3-Hydroxy-3-methylglutaryl-CoA => Acetoacetate. (S)-3-Hydroxy-3-methylglutaryl-CoA <=> Acetyl-CoA + Acetoacetate (R01360, EC 4.1.3.4). Catalysed by hydroxymethylglutaryl-CoA lyase: hmgL (S101395_02494).

## Further reactions
Propanoyl-CoA => (S)-Methylmalonyl-CoA. ATP + Propanoyl-CoA + HCO3- <=> ADP + Orthophosphate + (S)-Methylmalonyl-CoA (R01859, EC 6.4.1.3). Catalysed by propionyl-CoA carboxylase beta subunit: pccB (S101395_02027).
L-Leucine <=> 4-Methyl-2-oxopentanoate. L-Leucine + H2O + NAD+ <=> 4-Methyl-2-oxopentanoate + Ammonia + NADH + H+ (R01088, EC 1.4.1.9). Catalysed by leucine dehydrogenase: S101395_02015.
3-Methyl-2-oxobutanoic acid + Thiamin diphosphate => 2-Methyl-1-hydroxypropyl-ThPP. 3-Methyl-2-oxobutanoic acid + Thiamin diphosphate <=> 2-Methyl-1-hydroxypropyl-ThPP + CO2 (R07599, EC 1.2.4.4). Catalysed by 2-oxoisovalerate dehydrogenase E1 component subunit alpha: S101395_02018; 2-oxoisovalerate dehydrogenase E1 component subunit beta: S101395_02019.
2-Methyl-1-hydroxypropyl-ThPP + Enzyme N6-(lipoyl)lysine <=> [Dihydrolipoyllysine-residue (2-methylpropanoyl)transferase] S-(2-methylpropanoyl)dihydrolipoyllysine + Thiamin diphosphate (R07600, EC 1.2.4.4). Catalysed by 2-oxoisovalerate dehydrogenase E1 component subunit alpha: S101395_02018; 2-oxoisovalerate dehydrogenase E1 component subunit beta: S101395_02019.
(S)-3-Methyl-2-oxopentanoic acid + Thiamin diphosphate => 2-Methyl-1-hydroxybutyl-ThPP. (S)-3-Methyl-2-oxopentanoic acid + Thiamin diphosphate <=> 2-Methyl-1-hydroxybutyl-ThPP + CO2 (R07603, EC 1.2.4.4). Catalysed by 2-oxoisovalerate dehydrogenase E1 component subunit alpha: S101395_02018; 2-oxoisovalerate dehydrogenase E1 component subunit beta: S101395_02019.
Enzyme N6-(lipoyl)lysine + 2-Methyl-1-hydroxybutyl-ThPP => [Dihydrolipoyllysine-residue (2-methylpropanoyl)transferase] S-(2-methylbutanoyl)dihydrolipoyllysine + Thiamin diphosphate. 2-Methyl-1-hydroxybutyl-ThPP + Enzyme N6-(lipoyl)lysine <=> [Dihydrolipoyllysine-residue (2-methylpropanoyl)transferase] S-(2-methylbutanoyl)dihydrolipoyllysine + Thiamin diphosphate (R07604, EC 1.2.4.4). Catalysed by 2-oxoisovalerate dehydrogenase E1 component subunit alpha: S101395_02018; 2-oxoisovalerate dehydrogenase E1 component subunit beta: S101395_02019.
[Dihydrolipoyllysine-residue (2-methylpropanoyl)transferase] S-(2-methylbutanoyl)dihydrolipoyllysine => (S)-2-Methylbutanoyl-CoA + Enzyme N6-(dihydrolipoyl)lysine. (S)-2-Methylbutanoyl-CoA + Enzyme N6-(dihydrolipoyl)lysine <=> CoA + [Dihydrolipoyllysine-residue (2-methylpropanoyl)transferase] S-(2-methylbutanoyl)dihydrolipoyllysine (R03174, EC 2.3.1.168). Catalysed by 2-oxoisovalerate dehydrogenase E2 component (dihydrolipoyl transacylase): bkdB.
(S)-2-Methylbutanoyl-CoA => 2-Methylbut-2-enoyl-CoA. (S)-2-Methylbutanoyl-CoA + Acceptor <=> 2-Methylbut-2-enoyl-CoA + Reduced acceptor (R03172, EC 1.3.8.1). Catalysed by butyryl-CoA dehydrogenase: S101395_00424.
2-Methylacetoacetyl-CoA => Propanoyl-CoA + Acetyl-CoA. Propanoyl-CoA + Acetyl-CoA <=> CoA + 2-Methylacetoacetyl-CoA (R00927, EC 2.3.1.16). Catalysed by acetyl-CoA acyltransferase: S101395_04199.
Acetyl-CoA <=> Acetoacetyl-CoA. 2 Acetyl-CoA <=> CoA + Acetoacetyl-CoA (R00238, EC 2.3.1.16, 2.3.1.9). Catalysed by acetyl-CoA C-acetyltransferase: atoB (S101395_00421); acetyl-CoA acyltransferase: S101395_04199.
[Dihydrolipoyllysine-residue (2-methylpropanoyl)transferase] S-(2-methylpropanoyl)dihydrolipoyllysine => 2-Methylpropanoyl-CoA + Enzyme N6-(dihydrolipoyl)lysine. 2-Methylpropanoyl-CoA + Enzyme N6-(dihydrolipoyl)lysine <=> CoA + [Dihydrolipoyllysine-residue (2-methylpropanoyl)transferase] S-(2-methylpropanoyl)dihydrolipoyllysine (R02662, EC 2.3.1.168). Catalysed by 2-oxoisovalerate dehydrogenase E2 component (dihydrolipoyl transacylase): bkdB.
2-Methylpropanoyl-CoA => 2-Methylprop-2-enoyl-CoA. 2-Methylpropanoyl-CoA + Acceptor <=> 2-Methylprop-2-enoyl-CoA + Reduced acceptor (R02661, EC 1.3.8.1). Catalysed by butyryl-CoA dehydrogenase: S101395_00424.
(S)-3-Hydroxyisobutyrate <=> (S)-Methylmalonate semialdehyde. (S)-3-Hydroxyisobutyrate + NAD+ <=> (S)-Methylmalonate semialdehyde + NADH + H+ (R05066, EC 1.1.1.31). Catalysed by 3-hydroxyisobutyrate dehydrogenase: garR (S101395_02529).
(S)-Methylmalonate semialdehyde => Methylmalonate. (S)-Methylmalonate semialdehyde + NAD+ + H2O <=> Methylmalonate + NADH + H+ (R03869, EC 1.2.1.3). Catalysed by aldehyde dehydrogenase (NAD+): S101395_02360.
L-Valine <=> 3-Methyl-2-oxobutanoic acid. L-Valine + 2-Oxoglutarate <=> 3-Methyl-2-oxobutanoic acid + L-Glutamate (R01214, EC 2.6.1.42). Catalysed by branched-chain amino acid aminotransferase: S101395_00305, S101395_01527.
L-Valine <=> 3-Methyl-2-oxobutanoic acid. L-Valine + H2O + NAD+ <=> 3-Methyl-2-oxobutanoic acid + Ammonia + NADH + H+ (R01434, EC 1.4.1.9). Catalysed by leucine dehydrogenase: S101395_02015.
2-Methyl-3-oxopropanoate => Propanoyl-CoA. 2-Methyl-3-oxopropanoate + CoA + NAD+ <=> Propanoyl-CoA + CO2 + NADH + H+ (R00922, EC 1.2.1.27). Catalysed by malonate-semialdehyde dehydrogenase (acetylating) / methylmalonate-semialdehyde dehydrogenase: mmsA (S101395_02530), doeC (S101395_04965).
L-Isoleucine => (S)-3-Methyl-2-oxopentanoic acid. L-Isoleucine + H2O + Oxygen <=> (S)-3-Methyl-2-oxopentanoic acid + Ammonia + Hydrogen peroxide (R02197, EC 1.4.3.2). Catalysed by L-amino-acid oxidase: aofH (S101395_02976).
L-Isoleucine <=> (S)-3-Methyl-2-oxopentanoic acid. L-Isoleucine + 2-Oxoglutarate <=> (S)-3-Methyl-2-oxopentanoic acid + L-Glutamate (R02199, EC 2.6.1.42). Catalysed by branched-chain amino acid aminotransferase: S101395_00305, S101395_01527.
L-3-Aminoisobutanoate <=> (S)-Methylmalonate semialdehyde. L-3-Aminoisobutanoate + 2-Oxoglutarate <=> (S)-Methylmalonate semialdehyde + L-Glutamate (R04188, EC 2.6.1.22). Catalysed by 4-aminobutyrate aminotransferase / (S)-3-amino-2-methylpropionate transaminase / 5-aminovalerate transaminase: gabT (S101395_04544).
